A KEGG organism pathway
Organism: Selenomonas sputigena (Prokaryotes > Bacteria > other Bacillota > Selenomonas)
Genes are placed on KEGG's reference pathway by orthology. The organism may not use every step.

Reactions
Anthraniloyl-CoA => 2-Methylquinolin-4-ol. Anthraniloyl-CoA + 2 Malonyl-CoA <=> 2-Methylquinolin-4-ol + 3 CO2 + 3 CoA (R12049, EC 2.3.1.-). Catalysed by acyl carrier protein: Selsp_1726.
Phosphoenolpyruvate <=> 3-Phosphonopyruvate (R00661, EC 5.4.2.9). Catalysed by phosphoenolpyruvate phosphomutase / 2-hydroxyethylphosphonate cytidylyltransferase: Selsp_0338.
3-Phosphonopyruvate => Phosphonoacetaldehyde. 3-Phosphonopyruvate <=> Phosphonoacetaldehyde + CO2 (R04053, EC 4.1.1.82). Catalysed by phosphonopyruvate decarboxylase: Selsp_0558.
2-Hydroxyethylphosphonate => Cytidine 5'-{[hydroxy(2-hydroxyethyl)phosphonoyl]phosphate}. 2-Hydroxyethylphosphonate + CTP <=> Cytidine 5'-{[hydroxy(2-hydroxyethyl)phosphonoyl]phosphate} + Diphosphate (R12498, EC 2.7.7.104). Catalysed by phosphoenolpyruvate phosphomutase / 2-hydroxyethylphosphonate cytidylyltransferase: Selsp_0338.

This pathway is Biosynthesis of various antibiotics - Selenomonas sputigena.
KEGG pathway ssg00998
Class: Metabolism > Biosynthesis of other secondary metabolites
